# Bacterial chemotaxis - Paraburkholderia aromaticivorans
KEGG pathway parb02030
Organism: Paraburkholderia aromaticivorans (Prokaryotes > Bacteria > Betaproteobacteria > Paraburkholderia)
Genes are placed on KEGG's reference pathway by orthology. The organism may not use every step.
Class: Cellular Processes > Cell motility

Chemotaxis is the process by which cells sense chemical gradients in their environment and then move towards more favorable conditions. In chemotaxis, events at the receptors control autophosphorylation of the CheA histidine kinase, and the phosphohistidine is the substrate for the response regulator CheY, which catalyzes the transfer of the phosphoryl group to a conserved aspartate. The resulting CheY-P can interact with the switch mechanism in the motor. This interaction causes a change in behavior, such as in direction or speed of rotation of flagella.

Interactions and regulation (reference wiring, genes placed by orthology)
* Key: -> activation, -| inhibition, => induced expression, =| repressed expression, --- binding, -+- dissociation, ..> indirect effect, -/- lost interaction, ... state change.
* CJU94_05980 [cheA]/CJU94_28695 [cheA] -> CJU94_05975 [cheY]/CJU94_06010 [cheY]/CJU94_28715 [cheY]; CJU94_23085 [cheB]/CJU94_06005 [cheB]; CJU94_17970 [cheV] (phosphorylation)
* CJU94_23085 [cheB]/CJU94_06005 [cheB] -> CJU94_29075 [mcp] group (CJU94_29075 [mcp], CJU94_13815 [mcp], CJU94_32415 [mcp], CJU94_11000 [mcp], CJU94_11310 [mcp], CJU94_24940 [mcp], CJU94_24950 [mcp], CJU94_29600 [mcp], CJU94_03780 [mcp], CJU94_25420 [mcp], CJU94_30050 [mcp], CJU94_38460 [mcp], CJU94_35525 [mcp], CJU94_04460 [mcp], CJU94_00595 [tsr], CJU94_14170 [tsr], CJU94_05990 [tsr], CJU94_03165 [tsr], CJU94_34810 [tsr], CJU94_29015 [tsr], CJU94_14045 [tsr], CJU94_01725 [tsr], CJU94_33485 [tsr]); CJU94_28845 [aer]/CJU94_34700 [aer] (demethylation, inhibition)
* CJU94_28845 [aer]/CJU94_34700 [aer] -> the complex of CJU94_05985 [cheW] + CJU94_05980 [cheA]/CJU94_28695 [cheA]
* CJU94_29075 [mcp] group -> the complex of CJU94_05985 [cheW] + CJU94_05980 [cheA]/CJU94_28695 [cheA]
* CJU94_05975 [cheY]/CJU94_06010 [cheY]/CJU94_28715 [cheY] ..> the complex of CJU94_06160 [fliN] + CJU94_06165 [fliM] + CJU94_06195 [fliG]
* CJU94_05975 [cheY]/CJU94_06010 [cheY]/CJU94_28715 [cheY] -+- CJU94_28555 [cheC]
* CJU94_28555 [cheC] --- CJU94_06000 [cheD]
* CJU94_06000 [cheD] -> CJU94_29075 [mcp] group; CJU94_28845 [aer]/CJU94_34700 [aer]
* the complex of CJU94_06160 [fliN] + CJU94_06165 [fliM] + CJU94_06195 [fliG] ..> the complex of motA/CJU94_24515 [motA] + CJU94_05970 [motB]/CJU94_32490 [motB]/CJU94_24510 [motB]
* CJU94_23090 [cheR]/CJU94_05995 [cheR] -> CJU94_29075 [mcp] group; CJU94_28845 [aer]/CJU94_34700 [aer] (methylation, inhibition)
* CJU94_06015 [cheZ] -| CJU94_05975 [cheY]/CJU94_06010 [cheY]/CJU94_28715 [cheY] (dephosphorylation)
* CJU94_06160 [fliN] -| CJU94_05975 [cheY]/CJU94_06010 [cheY]/CJU94_28715 [cheY] (dephosphorylation)
* D-Ribose -> CJU94_33835 [rbsB] group (CJU94_33835 [rbsB], CJU94_22220 [rbsB], CJU94_26540 [rbsB], CJU94_26635 [rbsB], CJU94_30975 [rbsB], CJU94_01445 [rbsB], CJU94_14025 [rbsB], CJU94_28955 [rbsB], CJU94_35520 [rbsB])
* Dipeptide -> CJU94_06275 [dppA]/CJU94_06280 [dppA]/CJU94_04220 [dppA]
* Serine -> CJU94_00595 [tsr] group (CJU94_00595 [tsr], CJU94_14170 [tsr], CJU94_05990 [tsr], CJU94_03165 [tsr], CJU94_34810 [tsr], CJU94_29015 [tsr], CJU94_14045 [tsr], CJU94_01725 [tsr], CJU94_33485 [tsr])
* CJU94_00595 [tsr] group -> the complex of CJU94_05985 [cheW] + CJU94_05980 [cheA]/CJU94_28695 [cheA]

Genes
* CJU94_29075: methyl-accepting chemotaxis protein [K03406]
* CJU94_13815: chemotaxis protein [K03406]
* CJU94_32415: hypothetical protein [K03406]
* CJU94_11000: methyl-accepting chemotaxis protein [K03406]
* CJU94_11310: chemotaxis protein [K03406]
* CJU94_24940: chemotaxis protein [K03406]
* CJU94_24950: chemotaxis protein [K03406]
* CJU94_29600: chemotaxis protein [K03406]
* CJU94_03780: hypothetical protein [K03406]
* CJU94_25420: hypothetical protein [K03406]
* CJU94_30050: chemotaxis protein [K03406]
* CJU94_38460: chemotaxis protein [K03406]
* CJU94_35525: methyl-accepting chemotaxis protein [K03406]
* CJU94_04460: methyl-accepting chemotaxis protein [K03406]
* CJU94_00595: methyl-accepting chemotaxis protein [K05874]
* CJU94_14170: methyl-accepting chemotaxis protein [K05874]
* CJU94_05990: methyl-accepting chemotaxis protein [K05874]
* CJU94_03165: methyl-accepting chemotaxis protein [K05874]
* CJU94_34810: hypothetical protein [K05874]
* CJU94_29015: methyl-accepting chemotaxis protein [K05874]
* CJU94_14045: hypothetical protein [K05874]
* CJU94_01725: methyl-accepting chemotaxis protein [K05874]
* CJU94_33485: hypothetical protein [K05874]
* CJU94_28845: chemotaxis protein [K03776]
* CJU94_34700: hypothetical protein [K03776]
* CJU94_33835: LacI family transcriptional regulator [K10439]
* CJU94_22220: sugar ABC transporter substrate-binding protein [K10439]
* CJU94_26540: LacI family transcriptional regulator [K10439]
* CJU94_26635: sugar ABC transporter substrate-binding protein [K10439]
* CJU94_30975: ABC transporter substrate-binding protein [K10439]
* CJU94_01445: ABC transporter substrate-binding protein [K10439]
* CJU94_14025: LacI family transcriptional regulator [K10439]
* CJU94_28955: ABC transporter substrate-binding protein [K10439]
* CJU94_35520: hypothetical protein [K10439]
* CJU94_06275: ABC transporter substrate-binding protein [K12368]
* CJU94_06280: ABC transporter substrate-binding protein [K12368]
* CJU94_04220: ABC transporter substrate-binding protein [K12368]
* CJU94_05980: chemotaxis protein CheA [K03407; EC 2.7.13.3]
* CJU94_28695: chemotaxis protein CheA [K03407; EC 2.7.13.3]
* CJU94_05985: chemotaxis protein CheW [K03408]
* CJU94_05975: two-component system response regulator [K03413]
* CJU94_06010: two-component system response regulator [K03413]
* CJU94_28715: response regulator [K03413]
* CJU94_28555: chemotaxis protein [K03410]
* CJU94_06015: protein phosphatase CheZ [K03414]
* CJU94_23085: chemotaxis protein CheB [K03412; EC 3.1.1.61, 3.5.1.44]
* CJU94_06005: chemotaxis response regulator protein-glutamate methylesterase [K03412; EC 3.1.1.61, 3.5.1.44]
* CJU94_17970: chemotaxis protein CheV [K03415]
* CJU94_06000: chemotaxis protein CheD [K03411; EC 3.5.1.44]
* CJU94_23090: chemotaxis protein CheR [K00575; EC 2.1.1.80]
* CJU94_05995: chemotaxis protein CheR [K00575; EC 2.1.1.80]
* CJU94_06195: flagellar motor switch protein FliG [K02410]
* CJU94_06165: flagellar motor switch protein FliM [K02416]
* CJU94_06160: flagellar motor switch protein FliN [K02417]
* motA (CJU94_05965): flagellar motor stator protein MotA [K02556]
* motA (CJU94_32495): flagellar motor stator protein MotA [K02556]
* CJU94_24515: flagellar motor protein MotA [K02556]
* CJU94_05970: flagellar motor protein MotB [K02557]
* CJU94_32490: flagellar motor protein MotB [K02557]
* CJU94_24510: motility protein B [K02557]
